Siroheme biosynthesis in Desulfomicrobium baculatum DSM 4028

Class: Porphyrin-containing compound metabolism. Proteins placed by automatic annotation (unreviewed entries).

Sub-pathway: sirohydrochlorin from precorrin-2
Step 1 of 1: precorrin-2 dehydrogenase (EC 1.3.1.76). Genes: Dbac_1748 (C7LW21)
  precorrin-2 + NAD(+) = sirohydrochlorin + NADH + 2 H(+) [RHEA:15613]

Not placed at a step:
Other members. Genes: Dbac_2449 (C7LRM0)
